# Cell cycle organisation > organelle division > plastid division > peptidoglycan system > GlcNAc:UDP-N-acetylmuramic acid pentapeptide-PP-undecaprenol formation > enzyme MurG

Organism: Carica papaya
Source: MapMan bin assignment (PLAZA 5.0)

Genes assigned to this bin (1):
- Cpa.g.sc3.458

Identifier: 13.6.1.8.3.2
Parent bin: Cell cycle organisation > organelle division > plastid division > peptidoglycan system > GlcNAc:UDP-N-acetylmuramic acid pentapeptide-PP-undecaprenol formation
